Protein translocation > peroxisome
Lolium perenne, MapMan bin assignment (PLAZA 5.0)

Identifier: 23.4
Parent bin: Protein translocation
Child terms with annotated genes: Protein translocation > peroxisome > importomer translocation system (17); Protein translocation > peroxisome > PEX19 insertion system (3)

Protein translocation > peroxisome > importomer translocation system (17):
V3.Lp_chr1_0G11518 V3.Lp_chr1_0G8228 V3.Lp_chr2_0G21188 V3.Lp_chr2_0G21688 V3.Lp_chr2_0G24162 V3.Lp_chr2_0G5158 V3.Lp_chr3_0G23444 V3.Lp_chr3_0G2902 V3.Lp_chr4_0G4232 V3.Lp_chr5_0G18394 V3.Lp_chr6_0G12214 V3.Lp_chr6_0G7822 V3.Lp_chr7_0.1G10356 V3.Lp_chr7_0.1G11412 V3.Lp_chr7_0.1G3488 V3.Lp_chr7_0.1G4550 V3.Lp_chr7_0.1G6612

Protein translocation > peroxisome > PEX19 insertion system (3):
V3.Lp_chr2_0G18912, V3.Lp_chr5_0G390, V3.Lp_chr6_0G9672
